Organism: Selaginella moellendorffii
Source: MapMan bin assignment (PLAZA 5.0)

Genes assigned to this bin (1):
- SMO165G0004

MapMan bin: Photosynthesis > photorespiration > hydroxypyruvate reductase activities > non-peroxisomal hydroxypyruvate reductase (HPR)
Identifier: 1.3.6.2
Parent bin: Photosynthesis > photorespiration > hydroxypyruvate reductase activities
